Protein lipoylation via endogenous pathway in Actinomadura geliboluensis

Class: Protein modification. Proteins placed by automatic annotation (unreviewed entries).

Sub-pathway: protein N(6)-(lipoyl)lysine from octanoyl-[acyl-carrier-protein]
Step 1 of 2: lipoyl(octanoyl) transferase (EC 2.3.1.181). Genes: lipB (ETD96_35960, A0A5S4G8Q5)
  octanoyl-[ACP] + L-lysyl-[protein] = N(6)-octanoyl-L-lysyl-[protein] + holo-[ACP] + H(+) [RHEA:17665]
Step 2 of 2: lipoyl synthase (EC 2.8.1.8). Genes: lipA (ETD96_35970, A0A5S4G891)
  [[Fe-S] cluster scaffold protein carrying a second [4Fe-4S](2+) cluster] + N(6)-octanoyl-L-lysyl-[protein] + 2 oxidized [2Fe-2S]-[ferredoxin] + 2 S-adenosyl-L-methionine + 4 H(+) = [[Fe-S] cluster scaffold protein] + N(6)-[(R)-dihydrolipoyl]-L-lysyl-[protein] + 4 Fe(3+) + 2 hydrogen sulfide + 2 5'-deoxyadenosine + 2 L-methionine + 2 reduced [2Fe-2S]-[ferredoxin] [RHEA:16585]
